Organism: Musa acuminata
Source: BananaCyc enzyme list, placed on PMN pathways by enzyme name (computationally predicted pathway/genome database)

Reaction steps:
1. (2E,6E)-farnesyl diphosphate + 4 3-methylbut-3-en-1-yl diphosphate => all-trans-heptaprenyl diphosphate + 4 diphosphate (EC 2.5.1.30)
   enzyme: heptaprenyl diphosphate synthase, encoded by MA05_G06010

Genes (1): MA05_G06010

The pathway described above is: heptaprenyl diphosphate biosynthesis

Identifier: PWY-5807
Pathway class: All-trans Polyprenyl Diphosphate Biosynthesis
Linked pathways: (2E,6E)-farnesyl diphosphate -> trans, trans-farnesyl diphosphate biosynthesis
Evidence in the reference record: computational

Summary (from the reference record of this pathway):
In this pathway multiple units of isopentenyl diphosphate (IPP) undergo a series of polymerizations to form a polyisoprenoid chain.

The sequential addition of isoprenyl units to (2E,6E)-farnesyl diphosphate is performed by polyprenyl diphosphate synthase enzymes such as the Escherichia coli enzyme octaprenyl diphosphate synthase.

Additional isoprenoid units are added to a maximal length that is determined by the specific enzyme. Most organisms generate polyprenyl chains of predominantly one length. Once completed, the polyprenyl chain is incorporated into other molecules, such as quinones. The enzyme that attaches the polyprenyl chain to the quinone precursor molecule does not have a preference towards a particular length. Thus, the length of the polyprenyl chain in the mature quinone molecule is determined by the predominant polyprenyl diphosphate synthase enzyme of the organism.

In most organisms there is one type of a predominant quinone, with a specific polyprenyl chain length. However, most organisms also have minor amounts of quinones with a different polyprenyl chain length.

Organisms whose main quinone contains a chain of 7 isoprenyl units include some Gram-negative bacteria (for example, the gliding bacterium Flexibacter elegans and the phototroph Allochromatium vinosum strain D), but mostly Gram-positive bacteria, such as many members of the Bacillus, Staphylococcus and Listeria genera. For a review detailing the polyprenyl chain length in different bacteria, see [PMID 7022156].
